UDP-alpha-D-glucuronate biosynthesis in Cotesia congregata

Class: Nucleotide-sugar biosynthesis. Proteins placed by automatic annotation (unreviewed entries).

Sub-pathway: UDP-alpha-D-glucuronate from UDP-alpha-D-glucose
Step 1 of 1: UDP-glucose 6-dehydrogenase (EC 1.1.1.22). Genes: HICCMSTLAB_LOCUS9300 (A0A8J2HGE9)
  UDP-alpha-D-glucose + 2 NAD(+) + H2O = UDP-alpha-D-glucuronate + 2 NADH + 3 H(+) [RHEA:23596]
